Glycolysis in Arthrobacter mobilis

Class: Carbohydrate degradation. Proteins placed by automatic annotation (unreviewed entries).

Sub-pathway: D-glyceraldehyde 3-phosphate and glycerone phosphate from D-glucose
Step 2 of 4: glucose-6-phosphate isomerase (EC 5.3.1.9). Genes: pgi (HGG74_15220, A0A7X6K6S3)
  alpha-D-glucose 6-phosphate = beta-D-fructose 6-phosphate [RHEA:11816]
Step 3 of 4: 6-phosphofructokinase (EC 2.7.1.11). Genes: pfkA (HGG74_14785, A0A7X6HEV1), pfkA (HGG74_03030, A0A7X6K4V7)
  beta-D-fructose 6-phosphate + ATP = beta-D-fructose 1,6-bisphosphate + ADP + H(+) [RHEA:16109]
Step 4 of 4: fructose-bisphosphate aldolase (EC 4.1.2.13). Genes: fbaA (HGG74_10670, A0A7X6K450)
  beta-D-fructose 1,6-bisphosphate = D-glyceraldehyde 3-phosphate + dihydroxyacetone phosphate [RHEA:14729]

Sub-pathway: D-glyceraldehyde 3-phosphate from glycerone phosphate
Step 1 of 1: triose-phosphate isomerase (EC 5.3.1.1). Genes: tpiA (HGG74_15190, A0A7X6HGL9), HGG74_00730 (A0A7X6K329)
  D-glyceraldehyde 3-phosphate = dihydroxyacetone phosphate [RHEA:18585]

Sub-pathway: pyruvate from D-glyceraldehyde 3-phosphate
Step 2 of 5: phosphoglycerate kinase (EC 2.7.2.3). Genes: pgk (HGG74_15185, A0A7X6HEV6)
  (2R)-3-phosphoglycerate + ATP = (2R)-3-phospho-glyceroyl phosphate + ADP [RHEA:14801]
Step 3 of 5: phosphoglycerate mutase (2,3-diphosphoglycerate-dependent) (EC 5.4.2.11); phosphoglycerate mutase (2,3-diphosphoglycerate-independent) (EC 5.4.2.12). Genes: gpmA (HGG74_17595, A0A7X6HFV5)
  (2R)-2-phosphoglycerate = (2R)-3-phosphoglycerate [RHEA:15901]
Step 4 of 5: phosphopyruvate hydratase (EC 4.2.1.11). Genes: eno (HGG74_01500, A0A7X6HA09)
  (2R)-2-phosphoglycerate = phosphoenolpyruvate + H2O [RHEA:10164]
Step 5 of 5: pyruvate kinase (EC 2.7.1.40). Genes: pyk (HGG74_13315, A0A7X6HE55), pyk (HGG74_16015, A0A7X6K6U6)
  pyruvate + ATP = phosphoenolpyruvate + ADP + H(+) [RHEA:18157]

Not placed at a step:
Other members. Genes: HGG74_13895 (A0A7X6HH81)
